Pathway: Mycolic acid biosynthesis - Hydrogenophaga crassostreae
KEGG pathway hyl00074
Organism: Hydrogenophaga crassostreae (Prokaryotes > Bacteria > Betaproteobacteria > Hydrogenophaga)
The steps and any description are KEGG's general ones. This genome's genes are matched to them by orthology.
Only part of this genome's gene assignments is listed here.
Class: Metabolism > Lipid metabolism

Mycolic acids are alpha-alkyl, beta-hydroxy long-chain fatty acids, which are essential components of the cell walls of mycobacteria and related bacteria such as Nocardia and Rhodococcus. The structures of mycolic acids are composed of a meromycolic chain and an alpha-branch. Functional groups and carbon chain lengths vary depending on the genus, species and strain levels of bacteria. Corynebacteria also synthesize mycolic acids, called corynomycolic acids, which are shorter and less modified than mycobacterial mycolic acids. In mycobacteria, the biosynthetic pathway starts with de novo synthesis and elongation of fatty acids by FAS I and FAS II, respectively. FAS II products undergo further elongation, desaturation and modification to produce meromycolic acids, while carboxylation of very-long-chain acyl-CoA further elongated by FAS I yields carboxyacyl-CoA (alpha-branch). Mycolic beta-ketoester formed by condensation of the activated meromycolic chain and the carboxylated acyl chain, upon reduction, leads to the mature mycolate, TMM (trehalose monomycolate). Mycolyltransferase (Ag85) then catalyzes the transfer of a mycolate from TMM to the cell wall arabinogalactan and to other TMMs to form mAGP and TDM (trehalose dimycolate), respectively.

## Reactions
- Malonyl-CoA + Acyl-carrier protein => Malonyl-[acyl-carrier protein]. Malonyl-CoA + Acyl-carrier protein <=> CoA + Malonyl-[acyl-carrier protein] (R01626, EC 2.3.1.39). Catalysed by [acyl-carrier-protein] S-malonyltransferase: LPB072_16815.
- Apo-[acyl-carrier protein] => Acyl-carrier protein. CoA + Apo-[acyl-carrier protein] <=> Adenosine 3',5'-bisphosphate + Acyl-carrier protein (R01625, EC 2.7.8.7). Catalysed by holo-[acyl-carrier protein] synthase: LPB072_16735.
